Organism: Chondrus crispus
Source: MapMan bin assignment (Mercator4 X4, Ensembl Plants 39)

Transcription factor (6):
- CHC_T00001660001 (hypothetical protein)
- CHC_T00006586001 (hypothetical protein)
- CHC_T00001055001 (hypothetical protein)
- CHC_T00007971001 (hypothetical protein)
- CHC_T00007941001 (hypothetical protein)
- CHC_T00008608001 (MYB-related protein)

Transcription factor (13):
- CHC_T00006666001 (hypothetical protein)
- CHC_T00010229001 (SANT domain containing gene)
- CHC_T00006883001 (hypothetical protein)
- CHC_T00000320001 (hypothetical protein)
- CHC_T00004287001 (hypothetical protein)
- CHC_T00002252001 (hypothetical protein)
- CHC_T00007964001 (hypothetical protein)
- CHC_T00006040001 (hypothetical protein)
- CHC_T00009167001 (Myb-like DNA-binding protein)
- CHC_T00005183001 (hypothetical protein)
- CHC_T00008009001 (hypothetical protein)
- CHC_T00006844001 (hypothetical protein)
- CHC_T00001055001 (hypothetical protein)

MapMan bin: RNA biosynthesis > transcriptional activation > MYB superfamily
Identifier: 15.7.2
Parent bin: RNA biosynthesis > transcriptional activation
Child terms with annotated genes: RNA biosynthesis > transcriptional activation > MYB superfamily > MYB transcription factor (6); RNA biosynthesis > transcriptional activation > MYB superfamily > MYB-related transcription factor (13)
